Organism: Thermohalobaculum xanthum. Proteins placed by automatic annotation (unreviewed entries).

Sub-pathway: AMP from IMP
Step 1 of 2: adenylosuccinate synthase (EC 6.3.4.4). Genes: purA (H0I76_16700, A0A8J7SHM0)
  IMP + L-aspartate + GTP = N(6)-(1,2-dicarboxyethyl)-AMP + GDP + phosphate + 2 H(+) [RHEA:15753]
Step 2 of 2: adenylosuccinate lyase (EC 4.3.2.2). Genes: H0I76_06985 (A0A8J7M6T7)
  (2S)-2-[5-amino-1-(5-phospho-beta-D-ribosyl)imidazole-4-carboxamido]succinate = 5-amino-1-(5-phospho-beta-D-ribosyl)imidazole-4-carboxamide + fumarate [RHEA:23920]
  N(6)-(1,2-dicarboxyethyl)-AMP = fumarate + AMP [RHEA:16853]

Pathway: AMP biosynthesis via de novo pathway (purine metabolism) in Thermohalobaculum xanthum.
